Biosynthesis of various antibiotics - Streptomyces aureoverticillatus
KEGG pathway saov00998
Organism: Streptomyces aureoverticillatus (Prokaryotes > Bacteria > Actinomycetota > Streptomyces)
The steps and any description are KEGG's general ones. This genome's genes are matched to them by orthology.
Class: Metabolism > Biosynthesis of other secondary metabolites

## Reactions
L-2,3-Diaminopropanoate => N3-Fumaroyl-L-2,3-diaminopropanoate. ATP + Fumarate + L-2,3-Diaminopropanoate <=> AMP + Diphosphate + N3-Fumaroyl-L-2,3-diaminopropanoate (R10940, EC 6.3.2.46). Catalysed by fumarate---(S)-2,3-diaminopropanoate ligase: G3H79_05910.
L-Aspartate => (2S)-2-Nitrobutanedioate. L-Aspartate + 3 NADPH + 3 H+ + 3 Oxygen <=> (2S)-2-Nitrobutanedioate + 3 NADP+ + 4 H2O (R12907, EC 1.14.13.248). Catalysed by L-aspartate N-monooxygenase (nitrosuccinate-forming): G3H79_26185.
1-Deoxypentalenate => Pentalenate. 1-Deoxypentalenate + Reduced ferredoxin + Oxygen <=> Pentalenate + Oxidized ferredoxin + H2O (R10158, EC 1.14.15.11). Catalysed by pentalenic acid synthase: G3H79_38180.
O-Phospho-L-serine => N-[(2S)-2-Amino-2-carboxyethyl]-L-glutamate. O-Phospho-L-serine + L-Glutamate <=> N-[(2S)-2-Amino-2-carboxyethyl]-L-glutamate + Orthophosphate (R11705, EC 2.5.1.140). Catalysed by N-(2-amino-2-carboxyethyl)-L-glutamate synthase: sbnA (G3H79_02230), sbnA (G3H79_05900), sbnA (G3H79_36190).
